# RNA processing > organelle machinery > RNA modification > C-to-U RNA editing > PPR-type RNA editing factor activities > RNA editing factor (MEF29)

Organism: Medicago truncatula
Source: MapMan bin assignment (PLAZA 5.0)

Genes assigned to this bin (1):
- Medtr4g130500

Identifier: 16.11.3.3.4.22
Parent bin: RNA processing > organelle machinery > RNA modification > C-to-U RNA editing > PPR-type RNA editing factor activities
